Succinyl-CoA degradation in Drosophila sechellia

Class: Ketone metabolism. Proteins placed by automatic annotation (unreviewed entries).

Sub-pathway: acetoacetyl-CoA from succinyl-CoA
Step 1 of 1: 3-oxoacid CoA-transferase (EC 2.8.3.5). Genes: Dsec\GM14463 (Dsec_GM14463, B4HW36)
  a 3-oxo acid + succinyl-CoA = a 3-oxoacyl-CoA + succinate [RHEA:24564]
